Biosynthesis of siderophore group nonribosomal peptides - Vibrio neocaledonicus
KEGG pathway vnl01053
Organism: Vibrio neocaledonicus (Prokaryotes > Bacteria > other Gammaproteobacteria > Vibrio)
Derived from the reference map by orthology, which does not show that the pathway is active here.
Only part of this genome's gene assignments is listed here.
Class: Metabolism > Metabolism of terpenoids and polyketides

## Reactions
- Chorismate <=> Isochorismate (R01717, EC 5.4.4.2). Catalysed by menaquinone-specific isochorismate synthase: D3H41_04730.
